Mismatch repair - Solenopsis invicta (red fire ant)
KEGG pathway soc03430
Organism: Solenopsis invicta (red fire ant) (Eukaryotes > Animals > Insects > Hymenoptera)
Projected from a reference pathway through KEGG orthologs, so not all of it need apply to this organism.
Class: Genetic Information Processing > Replication and repair

Genes
* mtSSB (105195770): single-stranded DNA-binding protein, mitochondrial [K03111]
* Pms2 (105207996): mismatch repair endonuclease PMS2 [K10858]
* Mlh1 (105194180): DNA mismatch repair protein Mlh1 isoform X1 [K08734]
* Msh6 (105205867): probable DNA mismatch repair protein Msh6 [K08737]
* spel1 (105202417): DNA mismatch repair protein Msh2 isoform X2 [K08735]
* 105199660: DNA mismatch repair protein Mlh3 [K08739]
* Gnf1 (105205815): replication factor [K10754]
